Amino acid metabolism > biosynthesis > glutamate family > histidine > imidazoleglycerol-phosphate dehydratase
Ananas comosus, MapMan bin assignment (PLAZA 5.0)

Identifier: 4.1.1.2.6
Parent bin: Amino acid metabolism > biosynthesis > glutamate family > histidine

Genes assigned to this bin (1):
- LOC109719880 (imidazoleglycerol-phosphate dehydratase)
